Organism: Lacrimispora xylanisolvens. Proteins placed by automatic annotation (unreviewed entries).

Sub-pathway: D-glyceraldehyde 3-phosphate and glycerone phosphate from D-glucose
Step 2 of 4: glucose-6-phosphate isomerase (EC 5.3.1.9). Genes: pgi (BXY41_12220, A0A2S6HBA6), pgi (BXY41_11951, A0A2S6HER2)
  alpha-D-glucose 6-phosphate = beta-D-fructose 6-phosphate [RHEA:11816]
Step 3 of 4: diphosphate--fructose-6-phosphate 1-phosphotransferase (EC 2.7.1.90). Genes: pfp (BXY41_116117, A0A2S6HJA9), pfp (BXY41_10547, A0A2S6HSY5)
  beta-D-fructose 6-phosphate + diphosphate = beta-D-fructose 1,6-bisphosphate + phosphate + H(+) [RHEA:13613]
Step 3 of 4: 6-phosphofructokinase (EC 2.7.1.11). Genes: pfkA (BXY41_1207, A0A2S6HDB7), pfkA (BXY41_105241, A0A2S6HTI4)
  beta-D-fructose 6-phosphate + ATP = beta-D-fructose 1,6-bisphosphate + ADP + H(+) [RHEA:16109]

Sub-pathway: D-glyceraldehyde 3-phosphate from glycerone phosphate
Step 1 of 1: triose-phosphate isomerase (EC 5.3.1.1). Genes: BXY41_1226 (A0A2S6HB77), tpiA (BXY41_104462, A0A2S6HUZ6)
  D-glyceraldehyde 3-phosphate = dihydroxyacetone phosphate [RHEA:18585]

Sub-pathway: pyruvate from D-glyceraldehyde 3-phosphate
Step 2 of 5: phosphoglycerate kinase (EC 2.7.2.3). Genes: pgk (BXY41_104463, A0A2S6HUZ0)
  (2R)-3-phosphoglycerate + ATP = (2R)-3-phospho-glyceroyl phosphate + ADP [RHEA:14801]
Step 3 of 5: phosphoglycerate mutase (2,3-diphosphoglycerate-dependent) (EC 5.4.2.11); phosphoglycerate mutase (2,3-diphosphoglycerate-independent) (EC 5.4.2.12). Genes: gpmA (BXY41_109211, A0A2S6HQ91), gpmI (BXY41_104461, A0A2S6HV02)
  (2R)-2-phosphoglycerate = (2R)-3-phosphoglycerate [RHEA:15901]
Step 4 of 5: phosphopyruvate hydratase (EC 4.2.1.11). Genes: eno (BXY41_111107, A0A2S6HNW0), BXY41_107217 (A0A2S6HRU7)
  (2R)-2-phosphoglycerate = phosphoenolpyruvate + H2O [RHEA:10164]
Step 5 of 5: pyruvate kinase (EC 2.7.1.40). Genes: BXY41_113129 (A0A2S6HMU5)
  pyruvate + ATP = phosphoenolpyruvate + ADP + H(+) [RHEA:18157]

Not placed at a step:
Other members. Genes: BXY41_109212 (A0A2S6HQ77)

Pathway: glycolysis (carbohydrate degradation) in Lacrimispora xylanisolvens.
